Zpz_sc02242.1.g00040.1.am.mkhc targets (part 7 of 9)
Zoysia pacifica, PlantRegMap

Genes with the motif in their promoter, continued:
Zpz_sc02128.1.g00020.1.sm.mkhc Zpz_sc02128.1.g00070.1.am.mk Zpz_sc02130.1.g00110.1.am.mk Zpz_sc02130.1.g00130.1.am.mkhc Zpz_sc02131.1.g00110.1.sm.mkhc Zpz_sc02131.1.g00120.1.sm.mk Zpz_sc02132.1.g00020.1.am.mk Zpz_sc02132.1.g00040.1.sm.mk Zpz_sc02132.1.g00070.1.am.mk Zpz_sc02132.1.g00090.1.am.mk Zpz_sc02133.1.g00050.1.am.mk Zpz_sc02133.1.g00090.1.sm.mkhc Zpz_sc02133.1.g00130.1.sm.mk Zpz_sc02133.1.g00150.1.am.mk Zpz_sc02138.1.g00010.1.am.mk Zpz_sc02138.1.g00020.1.am.mk Zpz_sc02144.1.g00050.1.am.mk Zpz_sc02144.1.g00060.1.sm.mkhc Zpz_sc02144.1.g00080.1.am.mk Zpz_sc02144.1.g00090.1.am.mk Zpz_sc02146.1.g00070.1.am.mkhc Zpz_sc02147.1.g00010.1.sm.mk Zpz_sc02147.1.g00020.1.sm.mk Zpz_sc02147.1.g00050.1.am.mk Zpz_sc02153.1.g00050.1.am.mk
Zpz_sc02153.1.g00100.1.sm.mkhc Zpz_sc02153.1.g00110.1.sm.mk Zpz_sc02155.1.g00020.1.sm.mkhc Zpz_sc02155.1.g00050.1.sm.mk Zpz_sc02155.1.g00080.1.sm.mkhc Zpz_sc02155.1.g00140.1.sm.mk Zpz_sc02156.1.g00110.1.sm.mkhc Zpz_sc02156.1.g00170.1.am.mk Zpz_sc02158.1.g00010.1.am.mk Zpz_sc02158.1.g00060.1.sm.mk Zpz_sc02159.1.g00030.1.sm.mk Zpz_sc02160.1.g00030.1.sm.mkhc Zpz_sc02161.1.g00080.1.sm.mk Zpz_sc02161.1.g00090.1.am.mk Zpz_sc02162.1.g00040.1.sm.mkhc Zpz_sc02162.1.g00090.1.sm.mk Zpz_sc02164.1.g00040.1.sm.mkhc Zpz_sc02165.1.g00010.1.es.mkhc Zpz_sc02165.1.g00050.1.am.mk Zpz_sc02165.1.g00070.1.am.mk Zpz_sc02166.1.g00010.1.sm.mk Zpz_sc02166.1.g00020.1.am.mk Zpz_sc02167.1.g00010.1.am.mk Zpz_sc02168.1.g00010.1.am.mk Zpz_sc02168.1.g00100.1.am.mkhc
Zpz_sc02174.1.g00030.1.sm.mkhc Zpz_sc02174.1.g00040.1.am.mk Zpz_sc02174.1.g00050.1.am.mk Zpz_sc02176.1.g00060.1.sm.mk Zpz_sc02180.1.g00060.1.sm.mk Zpz_sc02181.1.g00010.1.sm.mk Zpz_sc02182.1.g00010.1.sm.mkhc Zpz_sc02183.1.g00040.1.am.mk Zpz_sc02183.1.g00050.1.sm.mk Zpz_sc02184.1.g00060.1.am.mk Zpz_sc02185.1.g00010.1.sm.mkhc Zpz_sc02185.1.g00030.1.sm.mkhc Zpz_sc02185.1.g00040.1.sm.mkhc Zpz_sc02186.1.g00060.1.sm.mkhc Zpz_sc02187.1.g00010.1.am.mk Zpz_sc02189.1.g00040.1.sm.mkhc Zpz_sc02189.1.g00060.1.sm.mkhc Zpz_sc02191.1.g00070.1.sm.mkhc Zpz_sc02193.1.g00060.1.sm.mk Zpz_sc02197.1.g00010.1.am.mk Zpz_sc02197.1.g00020.1.am.mk Zpz_sc02198.1.g00050.1.am.mk Zpz_sc02202.1.g00010.1.am.mk Zpz_sc02202.1.g00090.1.sm.mk Zpz_sc02205.1.g00050.1.am.mk
Zpz_sc02206.1.g00050.1.am.mk Zpz_sc02207.1.g00030.1.sm.mk Zpz_sc02207.1.g00050.1.sm.mkhc Zpz_sc02209.1.g00020.1.am.mk Zpz_sc02209.1.g00030.1.am.mk Zpz_sc02213.1.g00030.1.am.mk Zpz_sc02213.1.g00140.1.sm.mk Zpz_sc02215.1.g00050.1.am.mk Zpz_sc02216.1.g00030.1.am.mk Zpz_sc02220.1.g00120.1.am.mk Zpz_sc02222.1.g00030.1.am.mk Zpz_sc02222.1.g00050.1.sm.mkhc Zpz_sc02222.1.g00070.1.sm.mkhc Zpz_sc02224.1.g00030.1.am.mk Zpz_sc02227.1.g00030.1.sm.mkhc Zpz_sc02227.1.g00040.1.sm.mk Zpz_sc02227.1.g00070.1.am.mk Zpz_sc02228.1.g00040.1.sm.mkhc Zpz_sc02228.1.g00070.1.sm.mk Zpz_sc02229.1.g00070.1.sm.mk Zpz_sc02230.1.g00040.1.sm.mkhc Zpz_sc02232.1.g00040.1.am.mk Zpz_sc02238.1.g00020.1.am.mkhc Zpz_sc02239.1.g00040.1.am.mk Zpz_sc02239.1.g00050.1.am.mk
Zpz_sc02240.1.g00130.1.am.mk Zpz_sc02241.1.g00020.1.am.mk Zpz_sc02241.1.g00050.1.sm.mkhc Zpz_sc02242.1.g00020.1.sm.mkhc Zpz_sc02242.1.g00080.1.am.mk Zpz_sc02242.1.g00110.1.sm.mk Zpz_sc02243.1.g00010.1.sm.mk Zpz_sc02243.1.g00030.1.am.mkhc Zpz_sc02243.1.g00170.1.am.mk Zpz_sc02244.1.g00080.1.sm.mk Zpz_sc02245.1.g00020.1.sm.mk Zpz_sc02245.1.g00060.1.am.mk Zpz_sc02245.1.g00070.1.es.mkhc Zpz_sc02246.1.g00010.1.sm.mk Zpz_sc02247.1.g00010.1.am.mk Zpz_sc02247.1.g00060.1.am.mk Zpz_sc02247.1.g00070.1.am.mk Zpz_sc02247.1.g00080.1.am.mk Zpz_sc02247.1.g00090.1.am.mk Zpz_sc02248.1.g00040.1.am.mk Zpz_sc02249.1.g00110.1.am.mk Zpz_sc02250.1.g00020.1.es.mkhc Zpz_sc02252.1.g00100.1.sm.mk Zpz_sc02253.1.g00080.1.am.mk Zpz_sc02253.1.g00090.1.am.mk
Zpz_sc02254.1.g00100.1.am.mk Zpz_sc02254.1.g00110.1.am.mk Zpz_sc02255.1.g00030.1.am.mk Zpz_sc02256.1.g00010.1.am.mk Zpz_sc02257.1.g00070.1.am.mk Zpz_sc02258.1.g00050.1.am.mkhc Zpz_sc02258.1.g00100.1.sm.mkhc Zpz_sc02259.1.g00010.1.am.mk Zpz_sc02259.1.g00040.1.am.mk Zpz_sc02259.1.g00050.1.sm.mk Zpz_sc02259.1.g00060.1.sm.mkhc Zpz_sc02260.1.g00020.1.am.mk Zpz_sc02260.1.g00070.1.sm.mk Zpz_sc02261.1.g00010.1.sm.mkhc Zpz_sc02262.1.g00060.1.sm.mkhc Zpz_sc02262.1.g00090.1.sm.mk Zpz_sc02263.1.g00030.1.sm.mk Zpz_sc02267.1.g00020.1.am.mk Zpz_sc02267.1.g00030.1.sm.mk Zpz_sc02268.1.g00080.1.sm.mkhc Zpz_sc02269.1.g00020.1.am.mk Zpz_sc02270.1.g00020.1.am.mk Zpz_sc02271.1.g00020.1.sm.mk Zpz_sc02271.1.g00050.1.sm.mk Zpz_sc02272.1.g00070.1.am.mk
Zpz_sc02273.1.g00010.1.sm.mkhc Zpz_sc02273.1.g00060.1.am.mk Zpz_sc02274.1.g00030.1.am.mk Zpz_sc02275.1.g00100.1.am.mk Zpz_sc02275.1.g00110.1.am.mk Zpz_sc02276.1.g00010.1.am.mk Zpz_sc02278.1.g00070.1.am.mk Zpz_sc02282.1.g00060.1.am.mk Zpz_sc02285.1.g00030.1.sm.mkhc Zpz_sc02285.1.g00100.1.sm.mk Zpz_sc02285.1.g00110.1.sm.mkhc Zpz_sc02287.1.g00020.1.am.mk Zpz_sc02290.1.g00020.1.sm.mkhc Zpz_sc02290.1.g00040.1.sm.mk Zpz_sc02291.1.g00020.1.sm.mkhc Zpz_sc02292.1.g00010.1.am.mk Zpz_sc02293.1.g00010.1.sm.mk Zpz_sc02293.1.g00050.1.am.mk Zpz_sc02295.1.g00020.1.sm.mkhc Zpz_sc02296.1.g00080.1.am.mk Zpz_sc02298.1.g00060.1.am.mk Zpz_sc02298.1.g00090.1.sm.mk Zpz_sc02298.1.g00120.1.am.mk Zpz_sc02300.1.g00070.1.am.mk Zpz_sc02301.1.g00020.1.sm.mkhc
Zpz_sc02303.1.g00060.1.am.mk Zpz_sc02305.1.g00010.1.am.mkhc Zpz_sc02306.1.g00030.1.am.mk Zpz_sc02306.1.g00060.1.am.mk Zpz_sc02307.1.g00020.1.sm.mk Zpz_sc02307.1.g00050.1.am.mk Zpz_sc02308.1.g00030.1.sm.mk Zpz_sc02310.1.g00090.1.am.mk Zpz_sc02314.1.g00030.1.am.mk Zpz_sc02317.1.g00060.1.am.mk Zpz_sc02317.1.g00090.1.am.mk Zpz_sc02317.1.g00110.1.am.mk Zpz_sc02317.1.g00160.1.sm.mkhc Zpz_sc02317.1.g00170.1.am.mk Zpz_sc02318.1.g00020.1.am.mk Zpz_sc02319.1.g00060.1.sm.mkhc Zpz_sc02319.1.g00080.1.am.mk Zpz_sc02319.1.g00090.1.sm.mk Zpz_sc02321.1.g00040.1.am.mk Zpz_sc02323.1.g00020.1.am.mk Zpz_sc02323.1.g00030.1.am.mk Zpz_sc02325.1.g00030.1.am.mkhc Zpz_sc02325.1.g00090.1.am.mk Zpz_sc02326.1.g00040.1.sm.mkhc Zpz_sc02326.1.g00050.1.am.mk
Zpz_sc02329.1.g00020.1.am.mk Zpz_sc02330.1.g00030.1.am.mk Zpz_sc02330.1.g00080.1.am.mkhc Zpz_sc02330.1.g00100.1.am.mk Zpz_sc02331.1.g00130.1.am.mk Zpz_sc02333.1.g00080.1.es.mkhc Zpz_sc02333.1.g00110.1.am.mkhc Zpz_sc02333.1.g00120.1.am.mk Zpz_sc02335.1.g00070.1.am.mk Zpz_sc02336.1.g00010.1.am.mk Zpz_sc02337.1.g00010.1.am.mk Zpz_sc02337.1.g00080.1.am.mk Zpz_sc02340.1.g00080.1.am.mkhc Zpz_sc02341.1.g00020.1.sm.mkhc Zpz_sc02341.1.g00050.1.sm.mkhc Zpz_sc02342.1.g00010.1.sm.mkhc Zpz_sc02344.1.g00070.1.am.mkhc Zpz_sc02345.1.g00030.1.am.mk Zpz_sc02345.1.g00040.1.sm.mkhc Zpz_sc02347.1.g00060.1.am.mk Zpz_sc02349.1.g00020.1.sm.mk Zpz_sc02351.1.g00020.1.am.mk Zpz_sc02351.1.g00030.1.am.mk Zpz_sc02351.1.g00080.1.am.mk Zpz_sc02353.1.g00010.1.am.mk
Zpz_sc02353.1.g00050.1.am.mk Zpz_sc02356.1.g00010.1.sm.mk Zpz_sc02357.1.g00090.1.am.mk Zpz_sc02359.1.g00040.1.sm.mk Zpz_sc02359.1.g00050.1.sm.mkhc Zpz_sc02359.1.g00100.1.sm.mkhc Zpz_sc02361.1.g00080.1.sm.mk Zpz_sc02362.1.g00060.1.sm.mk Zpz_sc02362.1.g00070.1.am.mk Zpz_sc02362.1.g00130.1.sm.mk Zpz_sc02363.1.g00030.1.am.mk Zpz_sc02363.1.g00080.1.sm.mk Zpz_sc02363.1.g00110.1.sm.mk Zpz_sc02364.1.g00040.1.sm.mk Zpz_sc02365.1.g00010.1.sm.mk Zpz_sc02369.1.g00060.1.am.mk Zpz_sc02370.1.g00020.1.es.mkhc Zpz_sc02370.1.g00030.1.am.mk Zpz_sc02370.1.g00130.1.am.mk Zpz_sc02371.1.g00030.1.sm.mkhc Zpz_sc02372.1.g00050.1.am.mk Zpz_sc02372.1.g00110.1.am.mk Zpz_sc02372.1.g00120.1.am.mkhc Zpz_sc02373.1.g00040.1.sm.mk Zpz_sc02373.1.g00050.1.sm.mkhc
Zpz_sc02375.1.g00030.1.sm.mkhc Zpz_sc02378.1.g00080.1.am.mk Zpz_sc02382.1.g00050.1.am.mk Zpz_sc02382.1.g00060.1.sm.mk Zpz_sc02386.1.g00020.1.sm.mkhc Zpz_sc02386.1.g00040.1.sm.mkhc Zpz_sc02388.1.g00040.1.sm.mk Zpz_sc02391.1.g00030.1.am.mk Zpz_sc02391.1.g00070.1.am.mkhc Zpz_sc02391.1.g00100.1.sm.mkhc Zpz_sc02391.1.g00110.1.sm.mk Zpz_sc02399.1.g00080.1.am.mkhc Zpz_sc02400.1.g00050.1.sm.mk Zpz_sc02400.1.g00060.1.am.mk Zpz_sc02400.1.g00070.1.am.mk Zpz_sc02405.1.g00110.1.sm.mkhc Zpz_sc02405.1.g00120.1.am.mk Zpz_sc02405.1.g00130.1.sm.mk Zpz_sc02405.1.g00150.1.sm.mk Zpz_sc02406.1.g00030.1.am.mk Zpz_sc02409.1.g00020.1.sm.mk Zpz_sc02409.1.g00130.1.am.mk Zpz_sc02411.1.g00020.1.sm.mk Zpz_sc02412.1.g00010.1.am.mk Zpz_sc02412.1.g00020.1.am.mk
Zpz_sc02413.1.g00090.1.sm.mk Zpz_sc02414.1.g00080.1.sm.mk Zpz_sc02416.1.g00070.1.am.mkhc Zpz_sc02416.1.g00080.1.sm.mk Zpz_sc02416.1.g00090.1.sm.mk Zpz_sc02416.1.g00120.1.am.mk Zpz_sc02416.1.g00130.1.sm.mk Zpz_sc02416.1.g00140.1.sm.mk Zpz_sc02416.1.g00160.1.sm.mkhc Zpz_sc02420.1.g00020.1.sm.mk Zpz_sc02420.1.g00080.1.am.mk Zpz_sc02421.1.g00050.1.sm.mkhc Zpz_sc02421.1.g00080.1.sm.mkhc Zpz_sc02421.1.g00090.1.am.mk Zpz_sc02422.1.g00020.1.sm.mkhc Zpz_sc02423.1.g00030.1.am.mk Zpz_sc02423.1.g00050.1.am.mk Zpz_sc02424.1.g00050.1.sm.mk Zpz_sc02425.1.g00040.1.sm.mk Zpz_sc02427.1.g00090.1.am.mk Zpz_sc02429.1.g00040.1.sm.mk Zpz_sc02429.1.g00060.1.sm.mk Zpz_sc02430.1.g00020.1.sm.mkhc Zpz_sc02430.1.g00090.1.am.mk Zpz_sc02431.1.g00130.1.am.mk
Zpz_sc02434.1.g00010.1.am.mk Zpz_sc02434.1.g00020.1.sm.mk Zpz_sc02435.1.g00020.1.am.mk Zpz_sc02436.1.g00010.1.am.mk Zpz_sc02436.1.g00020.1.sm.mk Zpz_sc02436.1.g00060.1.am.mk Zpz_sc02438.1.g00010.1.sm.mk Zpz_sc02438.1.g00070.1.am.mkhc Zpz_sc02438.1.g00080.1.am.mk Zpz_sc02440.1.g00110.1.sm.mkhc Zpz_sc02441.1.g00020.1.am.mk Zpz_sc02442.1.g00090.1.sm.mkhc Zpz_sc02442.1.g00130.1.am.mk Zpz_sc02442.1.g00150.1.am.mk Zpz_sc02443.1.g00020.1.am.mk Zpz_sc02443.1.g00070.1.am.mk Zpz_sc02443.1.g00080.1.am.mk Zpz_sc02445.1.g00040.1.sm.mk Zpz_sc02445.1.g00060.1.sm.mk Zpz_sc02446.1.g00030.1.sm.mk Zpz_sc02446.1.g00180.1.am.mk Zpz_sc02447.1.g00010.1.am.mk Zpz_sc02447.1.g00100.1.sm.mk Zpz_sc02448.1.g00110.1.sm.mk Zpz_sc02448.1.g00130.1.sm.mkhc
Zpz_sc02451.1.g00040.1.sm.mkhc Zpz_sc02451.1.g00060.1.am.mk Zpz_sc02451.1.g00070.1.am.mk Zpz_sc02451.1.g00100.1.sm.mkhc Zpz_sc02451.1.g00110.1.am.mk Zpz_sc02452.1.g00020.1.sm.mkhc Zpz_sc02452.1.g00090.1.am.mkhc Zpz_sc02453.1.g00010.1.am.mk Zpz_sc02454.1.g00010.1.am.mk Zpz_sc02454.1.g00120.1.am.mk Zpz_sc02454.1.g00130.1.am.mk Zpz_sc02455.1.g00010.1.am.mk Zpz_sc02458.1.g00030.1.am.mk Zpz_sc02460.1.g00040.1.sm.mk Zpz_sc02460.1.g00050.1.am.mk Zpz_sc02460.1.g00120.1.sm.mkhc Zpz_sc02463.1.g00040.1.sm.mk Zpz_sc02463.1.g00050.1.sm.mkhc Zpz_sc02463.1.g00110.1.sm.mkhc Zpz_sc02464.1.g00010.1.sm.mkhc Zpz_sc02466.1.g00110.1.am.mk Zpz_sc02470.1.g00040.1.am.mk Zpz_sc02474.1.g00030.1.am.mk Zpz_sc02475.1.g00100.1.sm.mk Zpz_sc02477.1.g00020.1.sm.mkhc
Zpz_sc02477.1.g00050.1.sm.mkhc Zpz_sc02479.1.g00050.1.am.mkhc Zpz_sc02480.1.g00050.1.am.mk Zpz_sc02481.1.g00030.1.am.mk Zpz_sc02488.1.g00040.1.am.mk Zpz_sc02491.1.g00010.1.sm.mkhc Zpz_sc02491.1.g00040.1.sm.mkhc Zpz_sc02491.1.g00090.1.sm.mk Zpz_sc02491.1.g00100.1.sm.mk Zpz_sc02492.1.g00070.1.am.mk Zpz_sc02494.1.g00030.1.am.mk Zpz_sc02495.1.g00040.1.sm.mk Zpz_sc02496.1.g00010.1.am.mk Zpz_sc02496.1.g00050.1.sm.mk Zpz_sc02499.1.g00030.1.sm.mkhc Zpz_sc02499.1.g00060.1.am.mk Zpz_sc02501.1.g00030.1.am.mk Zpz_sc02502.1.g00020.1.sm.mkhc Zpz_sc02505.1.g00050.1.am.mk Zpz_sc02506.1.g00080.1.sm.mkhc Zpz_sc02508.1.g00020.1.am.mk Zpz_sc02508.1.g00080.1.sm.mk Zpz_sc02509.1.g00010.1.am.mk Zpz_sc02509.1.g00030.1.sm.mkhc Zpz_sc02515.1.g00010.1.am.mk
Zpz_sc02515.1.g00020.1.sm.mk Zpz_sc02516.1.g00040.1.am.mk Zpz_sc02517.1.g00080.1.am.mk Zpz_sc02518.1.g00070.1.sm.mkhc Zpz_sc02522.1.g00040.1.sm.mkhc Zpz_sc02524.1.g00070.1.sm.mkhc Zpz_sc02524.1.g00090.1.sm.mkhc Zpz_sc02525.1.g00020.1.am.mk Zpz_sc02526.1.g00070.1.sm.mkhc Zpz_sc02527.1.g00020.1.am.mk Zpz_sc02528.1.g00010.1.am.mk Zpz_sc02528.1.g00080.1.sm.mkhc Zpz_sc02529.1.g00020.1.am.mk Zpz_sc02530.1.g00010.1.am.mk Zpz_sc02530.1.g00040.1.sm.mk Zpz_sc02531.1.g00070.1.sm.mkhc Zpz_sc02532.1.g00020.1.am.mk Zpz_sc02534.1.g00020.1.sm.mk Zpz_sc02534.1.g00030.1.am.mkhc Zpz_sc02535.1.g00010.1.sm.mkhc Zpz_sc02535.1.g00030.1.am.mk Zpz_sc02547.1.g00020.1.sm.mkhc Zpz_sc02547.1.g00090.1.sm.mkhc Zpz_sc02547.1.g00100.1.sm.mkhc Zpz_sc02548.1.g00020.1.am.mk
Zpz_sc02551.1.g00030.1.sm.mkhc Zpz_sc02551.1.g00040.1.am.mk Zpz_sc02553.1.g00070.1.am.mk Zpz_sc02554.1.g00010.1.am.mk Zpz_sc02555.1.g00070.1.am.mk Zpz_sc02556.1.g00070.1.sm.mk Zpz_sc02556.1.g00080.1.am.mk Zpz_sc02556.1.g00090.1.am.mk Zpz_sc02563.1.g00030.1.sm.mk Zpz_sc02563.1.g00040.1.sm.mkhc Zpz_sc02569.1.g00010.1.am.mk Zpz_sc02569.1.g00090.1.sm.mkhc Zpz_sc02570.1.g00030.1.sm.mk Zpz_sc02573.1.g00050.1.sm.mk Zpz_sc02578.1.g00010.1.sm.mkhc Zpz_sc02578.1.g00020.1.am.mk Zpz_sc02578.1.g00030.1.am.mk Zpz_sc02580.1.g00050.1.sm.mkhc Zpz_sc02580.1.g00080.1.sm.mkhc Zpz_sc02581.1.g00080.1.am.mk Zpz_sc02581.1.g00100.1.am.mk Zpz_sc02582.1.g00020.1.sm.mkhc Zpz_sc02583.1.g00030.1.sm.mkhc Zpz_sc02583.1.g00040.1.am.mk Zpz_sc02583.1.g00050.1.sm.mk
Zpz_sc02584.1.g00020.1.am.mk Zpz_sc02584.1.g00030.1.sm.mkhc Zpz_sc02584.1.g00080.1.am.mkhc Zpz_sc02585.1.g00020.1.am.mk Zpz_sc02587.1.g00030.1.am.mk Zpz_sc02587.1.g00050.1.sm.mk Zpz_sc02589.1.g00060.1.am.mk Zpz_sc02591.1.g00050.1.sm.mk Zpz_sc02591.1.g00110.1.am.mk Zpz_sc02592.1.g00100.1.am.mk Zpz_sc02593.1.g00100.1.sm.mk Zpz_sc02598.1.g00020.1.am.mk Zpz_sc02598.1.g00060.1.sm.mkhc Zpz_sc02602.1.g00020.1.am.mk Zpz_sc02605.1.g00010.1.am.mk Zpz_sc02606.1.g00050.1.am.mk Zpz_sc02606.1.g00100.1.am.mkhc Zpz_sc02607.1.g00090.1.am.mkhc Zpz_sc02610.1.g00070.1.sm.mkhc Zpz_sc02612.1.g00010.1.am.mkhc Zpz_sc02613.1.g00090.1.am.mk Zpz_sc02614.1.g00060.1.am.mk Zpz_sc02615.1.g00010.1.am.mk Zpz_sc02615.1.g00040.1.am.mk Zpz_sc02615.1.g00050.1.am.mk
Zpz_sc02616.1.g00020.1.am.mk Zpz_sc02616.1.g00030.1.am.mk Zpz_sc02617.1.g00110.1.sm.mkhc Zpz_sc02619.1.g00030.1.sm.mkhc Zpz_sc02619.1.g00060.1.sm.mkhc Zpz_sc02620.1.g00030.1.sm.mkhc Zpz_sc02620.1.g00080.1.sm.mk Zpz_sc02621.1.g00030.1.am.mk Zpz_sc02621.1.g00100.1.sm.mk Zpz_sc02623.1.g00020.1.am.mk Zpz_sc02624.1.g00010.1.sm.mk Zpz_sc02624.1.g00030.1.am.mk Zpz_sc02625.1.g00030.1.am.mk Zpz_sc02627.1.g00010.1.am.mk Zpz_sc02628.1.g00050.1.sm.mk Zpz_sc02629.1.g00040.1.am.mkhc Zpz_sc02629.1.g00050.1.sm.mk Zpz_sc02633.1.g00090.1.am.mkhc Zpz_sc02636.1.g00020.1.sm.mkhc Zpz_sc02637.1.g00020.1.am.mk Zpz_sc02639.1.g00010.1.am.mk Zpz_sc02641.1.g00030.1.sm.mkhc Zpz_sc02641.1.g00040.1.sm.mkhc Zpz_sc02642.1.g00060.1.sm.mk Zpz_sc02642.1.g00080.1.am.mk
Zpz_sc02643.1.g00010.1.sm.mk Zpz_sc02643.1.g00020.1.sm.mkhc Zpz_sc02644.1.g00050.1.sm.mkhc Zpz_sc02646.1.g00040.1.am.mk Zpz_sc02647.1.g00020.1.am.mk Zpz_sc02647.1.g00070.1.am.mk Zpz_sc02648.1.g00050.1.am.mk Zpz_sc02651.1.g00010.1.am.mk Zpz_sc02652.1.g00010.1.sm.mk Zpz_sc02655.1.g00020.1.sm.mk Zpz_sc02655.1.g00040.1.sm.mk Zpz_sc02655.1.g00080.1.sm.mkhc Zpz_sc02655.1.g00090.1.sm.mkhc Zpz_sc02657.1.g00020.1.sm.mk Zpz_sc02657.1.g00040.1.sm.mk Zpz_sc02657.1.g00050.1.sm.mkhc Zpz_sc02657.1.g00070.1.am.mk Zpz_sc02657.1.g00090.1.am.mk Zpz_sc02658.1.g00030.1.sm.mk Zpz_sc02658.1.g00050.1.am.mk Zpz_sc02660.1.g00020.1.am.mk Zpz_sc02662.1.g00020.1.am.mk Zpz_sc02663.1.g00050.1.am.mk Zpz_sc02664.1.g00020.1.sm.mk Zpz_sc02665.1.g00040.1.am.mk
Zpz_sc02665.1.g00050.1.am.mk Zpz_sc02666.1.g00080.1.sm.mkhc Zpz_sc02666.1.g00120.1.sm.mk Zpz_sc02672.1.g00030.1.am.mk Zpz_sc02674.1.g00050.1.am.mk Zpz_sc02674.1.g00060.1.sm.mkhc Zpz_sc02675.1.g00010.1.am.mk Zpz_sc02675.1.g00040.1.sm.mk Zpz_sc02676.1.g00100.1.sm.mk Zpz_sc02676.1.g00110.1.sm.mkhc Zpz_sc02677.1.g00060.1.sm.mkhc Zpz_sc02679.1.g00070.1.sm.mkhc Zpz_sc02679.1.g00100.1.sm.mk Zpz_sc02680.1.g00090.1.am.mk Zpz_sc02682.1.g00040.1.sm.mkhc Zpz_sc02687.1.g00030.1.am.mk Zpz_sc02688.1.g00070.1.sm.mkhc Zpz_sc02690.1.g00060.1.sm.mk Zpz_sc02691.1.g00030.1.sm.mk Zpz_sc02692.1.g00040.1.am.mk Zpz_sc02692.1.g00050.1.sm.mkhc Zpz_sc02692.1.g00070.1.sm.mk Zpz_sc02692.1.g00100.1.am.mkhc Zpz_sc02692.1.g00110.1.sm.mk Zpz_sc02693.1.g00050.1.am.mk
Zpz_sc02695.1.g00080.1.am.mk Zpz_sc02696.1.g00020.1.am.mk Zpz_sc02697.1.g00010.1.am.mk Zpz_sc02698.1.g00010.1.am.mk Zpz_sc02703.1.g00010.1.sm.mk Zpz_sc02703.1.g00050.1.am.mk Zpz_sc02706.1.g00030.1.am.mk Zpz_sc02706.1.g00040.1.sm.mkhc Zpz_sc02709.1.g00050.1.sm.mk Zpz_sc02712.1.g00070.1.am.mk Zpz_sc02712.1.g00080.1.sm.mkhc Zpz_sc02717.1.g00080.1.am.mk Zpz_sc02717.1.g00090.1.sm.mkhc Zpz_sc02717.1.g00110.1.am.mk Zpz_sc02717.1.g00130.1.am.mk Zpz_sc02718.1.g00010.1.am.mk Zpz_sc02720.1.g00010.1.am.mk Zpz_sc02720.1.g00020.1.sm.mkhc Zpz_sc02720.1.g00080.1.am.mk Zpz_sc02720.1.g00090.1.am.mk Zpz_sc02722.1.g00100.1.sm.mkhc Zpz_sc02724.1.g00010.1.am.mk Zpz_sc02730.1.g00010.1.sm.mk Zpz_sc02732.1.g00070.1.am.mk Zpz_sc02742.1.g00030.1.am.mk
Zpz_sc02742.1.g00040.1.am.mk Zpz_sc02746.1.g00020.1.am.mk Zpz_sc02746.1.g00030.1.sm.mk Zpz_sc02747.1.g00020.1.am.mk Zpz_sc02747.1.g00030.1.am.mk Zpz_sc02750.1.g00080.1.sm.mk Zpz_sc02750.1.g00090.1.am.mk Zpz_sc02752.1.g00070.1.am.mk Zpz_sc02752.1.g00100.1.am.mk Zpz_sc02752.1.g00110.1.sm.mk Zpz_sc02753.1.g00010.1.am.mk Zpz_sc02755.1.g00050.1.sm.mk Zpz_sc02759.1.g00040.1.sm.mkhc Zpz_sc02759.1.g00070.1.am.mk Zpz_sc02760.1.g00010.1.am.mk Zpz_sc02760.1.g00040.1.sm.mk Zpz_sc02763.1.g00090.1.sm.mk Zpz_sc02764.1.g00030.1.am.mk Zpz_sc02764.1.g00050.1.sm.mkhc Zpz_sc02765.1.g00030.1.sm.mkhc Zpz_sc02765.1.g00090.1.am.mk Zpz_sc02765.1.g00100.1.am.mk Zpz_sc02769.1.g00030.1.sm.mkhc Zpz_sc02770.1.g00040.1.am.mk Zpz_sc02770.1.g00110.1.am.mk
Zpz_sc02772.1.g00030.1.sm.mkhc Zpz_sc02777.1.g00020.1.am.mk Zpz_sc02777.1.g00030.1.am.mk Zpz_sc02779.1.g00090.1.sm.mkhc Zpz_sc02780.1.g00070.1.am.mkhc Zpz_sc02782.1.g00030.1.sm.mkhc Zpz_sc02782.1.g00040.1.sm.mk Zpz_sc02785.1.g00010.1.am.mk Zpz_sc02785.1.g00030.1.am.mk Zpz_sc02785.1.g00060.1.sm.mkhc Zpz_sc02785.1.g00080.1.am.mk Zpz_sc02786.1.g00020.1.am.mkhc Zpz_sc02786.1.g00030.1.am.mk Zpz_sc02788.1.g00040.1.sm.mk Zpz_sc02789.1.g00010.1.am.mk Zpz_sc02789.1.g00040.1.am.mk Zpz_sc02792.1.g00050.1.sm.mkhc Zpz_sc02793.1.g00020.1.am.mk Zpz_sc02793.1.g00030.1.am.mk Zpz_sc02794.1.g00010.1.am.mk Zpz_sc02796.1.g00030.1.sm.mk Zpz_sc02799.1.g00010.1.sm.mkhc Zpz_sc02799.1.g00050.1.sm.mk Zpz_sc02801.1.g00020.1.sm.mkhc Zpz_sc02801.1.g00040.1.sm.mkhc
Zpz_sc02804.1.g00030.1.sm.mk Zpz_sc02804.1.g00060.1.am.mk Zpz_sc02806.1.g00080.1.am.mk Zpz_sc02807.1.g00020.1.am.mk Zpz_sc02808.1.g00020.1.sm.mkhc Zpz_sc02808.1.g00030.1.sm.mkhc Zpz_sc02812.1.g00090.1.am.mk Zpz_sc02812.1.g00100.1.am.mk Zpz_sc02813.1.g00080.1.sm.mkhc Zpz_sc02814.1.g00050.1.am.mk Zpz_sc02818.1.g00030.1.sm.mk Zpz_sc02820.1.g00040.1.sm.mk Zpz_sc02824.1.g00090.1.sm.mk Zpz_sc02825.1.g00030.1.sm.mkhc Zpz_sc02828.1.g00030.1.sm.mk Zpz_sc02829.1.g00020.1.am.mk Zpz_sc02829.1.g00030.1.am.mk Zpz_sc02829.1.g00070.1.am.mkhc Zpz_sc02829.1.g00080.1.sm.mk Zpz_sc02834.1.g00010.1.am.mk Zpz_sc02834.1.g00070.1.sm.mkhc Zpz_sc02836.1.g00050.1.sm.mkhc Zpz_sc02839.1.g00050.1.am.mk Zpz_sc02839.1.g00070.1.sm.mk Zpz_sc02840.1.g00050.1.am.mk
Zpz_sc02840.1.g00060.1.am.mk Zpz_sc02840.1.g00100.1.am.mk Zpz_sc02841.1.g00010.1.am.mk Zpz_sc02841.1.g00020.1.am.mk Zpz_sc02843.1.g00010.1.am.mk Zpz_sc02844.1.g00020.1.sm.mk Zpz_sc02845.1.g00020.1.am.mkhc Zpz_sc02848.1.g00010.1.am.mk Zpz_sc02848.1.g00020.1.sm.mkhc Zpz_sc02848.1.g00030.1.sm.mkhc Zpz_sc02850.1.g00040.1.am.mk Zpz_sc02851.1.g00050.1.am.mk Zpz_sc02851.1.g00090.1.sm.mk Zpz_sc02852.1.g00050.1.sm.mk Zpz_sc02852.1.g00070.1.sm.mkhc Zpz_sc02856.1.g00050.1.am.mk Zpz_sc02860.1.g00020.1.sm.mk Zpz_sc02863.1.g00010.1.am.mk Zpz_sc02864.1.g00080.1.am.mkhc Zpz_sc02864.1.g00110.1.sm.mk Zpz_sc02865.1.g00080.1.sm.mkhc Zpz_sc02866.1.g00010.1.am.mk Zpz_sc02866.1.g00050.1.sm.mkhc Zpz_sc02867.1.g00010.1.am.mk Zpz_sc02867.1.g00040.1.sm.mk
Zpz_sc02867.1.g00050.1.sm.mk Zpz_sc02867.1.g00060.1.am.mk Zpz_sc02868.1.g00020.1.am.mk Zpz_sc02874.1.g00030.1.am.mk Zpz_sc02874.1.g00090.1.sm.mk Zpz_sc02875.1.g00010.1.am.mk Zpz_sc02875.1.g00020.1.am.mk Zpz_sc02877.1.g00040.1.am.mk Zpz_sc02879.1.g00010.1.am.mk Zpz_sc02879.1.g00030.1.am.mk Zpz_sc02880.1.g00040.1.am.mk Zpz_sc02883.1.g00040.1.sm.mkhc Zpz_sc02887.1.g00040.1.am.mk Zpz_sc02887.1.g00050.1.am.mk Zpz_sc02888.1.g00090.1.am.mk Zpz_sc02889.1.g00050.1.am.mk Zpz_sc02890.1.g00030.1.am.mk Zpz_sc02891.1.g00090.1.sm.mk Zpz_sc02891.1.g00100.1.am.mkhc Zpz_sc02894.1.g00030.1.am.mk Zpz_sc02894.1.g00040.1.sm.mkhc Zpz_sc02894.1.g00050.1.am.mkhc Zpz_sc02894.1.g00060.1.am.mkhc Zpz_sc02896.1.g00020.1.sm.mkhc Zpz_sc02897.1.g00010.1.am.mk
Zpz_sc02897.1.g00020.1.sm.mkhc Zpz_sc02897.1.g00060.1.sm.mk Zpz_sc02901.1.g00010.1.am.mk Zpz_sc02902.1.g00010.1.sm.mkhc Zpz_sc02908.1.g00050.1.am.mk Zpz_sc02909.1.g00010.1.sm.mk Zpz_sc02909.1.g00030.1.sm.mk Zpz_sc02911.1.g00030.1.sm.mk Zpz_sc02912.1.g00060.1.sm.mk Zpz_sc02912.1.g00070.1.sm.mk Zpz_sc02913.1.g00070.1.sm.mkhc Zpz_sc02914.1.g00050.1.am.mkhc Zpz_sc02915.1.g00050.1.am.mk Zpz_sc02918.1.g00030.1.am.mk Zpz_sc02922.1.g00010.1.am.mk Zpz_sc02922.1.g00040.1.sm.mk Zpz_sc02923.1.g00030.1.am.mk Zpz_sc02924.1.g00010.1.sm.mkhc Zpz_sc02924.1.g00120.1.sm.mk Zpz_sc02925.1.g00030.1.sm.mkhc Zpz_sc02926.1.g00030.1.sm.mk Zpz_sc02926.1.g00040.1.am.mk Zpz_sc02929.1.g00050.1.es.mkhc Zpz_sc02929.1.g00070.1.am.mkhc Zpz_sc02930.1.g00040.1.am.mk
Zpz_sc02930.1.g00050.1.sm.mk Zpz_sc02932.1.g00140.1.sm.mkhc Zpz_sc02932.1.g00150.1.am.mk Zpz_sc02933.1.g00020.1.sm.mk Zpz_sc02936.1.g00010.1.am.mk Zpz_sc02936.1.g00030.1.am.mk Zpz_sc02937.1.g00100.1.sm.mkhc Zpz_sc02941.1.g00040.1.sm.mkhc Zpz_sc02943.1.g00100.1.am.mk Zpz_sc02946.1.g00020.1.am.mk Zpz_sc02950.1.g00020.1.am.mk Zpz_sc02950.1.g00040.1.am.mk Zpz_sc02951.1.g00030.1.sm.mk Zpz_sc02952.1.g00010.1.am.mk Zpz_sc02954.1.g00060.1.am.mk Zpz_sc02955.1.g00070.1.sm.mkhc Zpz_sc02957.1.g00060.1.am.mk Zpz_sc02957.1.g00070.1.am.mk Zpz_sc02957.1.g00080.1.am.mk Zpz_sc02961.1.g00030.1.sm.mkhc Zpz_sc02963.1.g00040.1.sm.mkhc Zpz_sc02964.1.g00040.1.sm.mkhc Zpz_sc02964.1.g00050.1.sm.mkhc Zpz_sc02964.1.g00060.1.sm.mkhc Zpz_sc02964.1.g00100.1.sm.mkhc
Zpz_sc02967.1.g00030.1.sm.mkhc Zpz_sc02970.1.g00060.1.sm.mkhc Zpz_sc02972.1.g00030.1.am.mk Zpz_sc02976.1.g00020.1.am.mk Zpz_sc02976.1.g00080.1.am.mk Zpz_sc02977.1.g00010.1.sm.mkhc Zpz_sc02978.1.g00050.1.am.mk Zpz_sc02979.1.g00010.1.am.mk Zpz_sc02979.1.g00040.1.am.mk Zpz_sc02980.1.g00070.1.am.mk Zpz_sc02982.1.g00050.1.sm.mk Zpz_sc02985.1.g00010.1.sm.mkhc Zpz_sc02987.1.g00050.1.am.mk Zpz_sc02987.1.g00080.1.am.mk Zpz_sc02994.1.g00010.1.sm.mk Zpz_sc02994.1.g00020.1.am.mk Zpz_sc02994.1.g00030.1.am.mk Zpz_sc02996.1.g00040.1.am.mk Zpz_sc02996.1.g00050.1.am.mk Zpz_sc02997.1.g00080.1.sm.mk Zpz_sc02998.1.g00040.1.am.mk Zpz_sc02999.1.g00030.1.am.mk Zpz_sc03001.1.g00010.1.am.mk Zpz_sc03001.1.g00060.1.am.mk Zpz_sc03002.1.g00010.1.am.mk
Zpz_sc03002.1.g00050.1.sm.mk Zpz_sc03006.1.g00040.1.am.mk Zpz_sc03006.1.g00050.1.am.mk Zpz_sc03007.1.g00030.1.sm.mk Zpz_sc03009.1.g00050.1.am.mk Zpz_sc03013.1.g00040.1.sm.mkhc Zpz_sc03014.1.g00010.1.am.mk Zpz_sc03016.1.g00010.1.am.mk Zpz_sc03017.1.g00040.1.am.mk Zpz_sc03019.1.g00010.1.am.mk Zpz_sc03023.1.g00030.1.am.mk Zpz_sc03024.1.g00060.1.am.mk Zpz_sc03024.1.g00090.1.am.mk Zpz_sc03025.1.g00010.1.sm.mk Zpz_sc03025.1.g00030.1.am.mk Zpz_sc03025.1.g00040.1.am.mk Zpz_sc03026.1.g00020.1.am.mk Zpz_sc03028.1.g00030.1.am.mk Zpz_sc03030.1.g00030.1.am.mk Zpz_sc03030.1.g00090.1.am.mk Zpz_sc03030.1.g00100.1.es.mkhc Zpz_sc03031.1.g00050.1.sm.mk Zpz_sc03031.1.g00070.1.sm.mkhc Zpz_sc03032.1.g00040.1.sm.mk Zpz_sc03032.1.g00080.1.sm.mk
Zpz_sc03033.1.g00020.1.sm.mk Zpz_sc03036.1.g00030.1.sm.mk Zpz_sc03037.1.g00030.1.sm.mk Zpz_sc03038.1.g00030.1.am.mk Zpz_sc03038.1.g00040.1.am.mk Zpz_sc03039.1.g00030.1.am.mkhc Zpz_sc03040.1.g00020.1.sm.mkhc Zpz_sc03041.1.g00050.1.am.mk Zpz_sc03041.1.g00060.1.sm.mkhc Zpz_sc03042.1.g00020.1.am.mk Zpz_sc03048.1.g00010.1.sm.mk Zpz_sc03055.1.g00080.1.sm.mkhc Zpz_sc03055.1.g00110.1.am.mk Zpz_sc03055.1.g00120.1.am.mk Zpz_sc03063.1.g00020.1.am.mk Zpz_sc03064.1.g00050.1.sm.mkhc Zpz_sc03066.1.g00020.1.am.mkhc Zpz_sc03066.1.g00030.1.am.mkhc Zpz_sc03066.1.g00070.1.am.mk Zpz_sc03067.1.g00020.1.sm.mkhc Zpz_sc03067.1.g00040.1.am.mk Zpz_sc03067.1.g00080.1.sm.mk Zpz_sc03068.1.g00010.1.sm.mkhc Zpz_sc03068.1.g00020.1.am.mk Zpz_sc03069.1.g00050.1.am.mk
Zpz_sc03069.1.g00060.1.am.mk Zpz_sc03070.1.g00040.1.am.mk Zpz_sc03073.1.g00030.1.am.mk Zpz_sc03074.1.g00100.1.sm.mk Zpz_sc03075.1.g00030.1.am.mk Zpz_sc03075.1.g00040.1.sm.mk Zpz_sc03080.1.g00080.1.am.mk Zpz_sc03081.1.g00040.1.am.mk Zpz_sc03085.1.g00100.1.am.mk Zpz_sc03085.1.g00120.1.am.mk Zpz_sc03090.1.g00020.1.sm.mkhc Zpz_sc03090.1.g00060.1.sm.mk Zpz_sc03091.1.g00010.1.sm.mkhc Zpz_sc03092.1.g00010.1.am.mk Zpz_sc03093.1.g00060.1.am.mk Zpz_sc03093.1.g00070.1.am.mk Zpz_sc03097.1.g00020.1.sm.mkhc Zpz_sc03099.1.g00010.1.sm.mk Zpz_sc03102.1.g00010.1.am.mk Zpz_sc03103.1.g00030.1.am.mkhc Zpz_sc03105.1.g00020.1.am.mk Zpz_sc03110.1.g00040.1.sm.mkhc Zpz_sc03111.1.g00050.1.am.mkhc Zpz_sc03111.1.g00130.1.sm.mk Zpz_sc03112.1.g00070.1.am.mk
Zpz_sc03112.1.g00080.1.am.mk Zpz_sc03112.1.g00090.1.am.mk Zpz_sc03112.1.g00100.1.am.mk Zpz_sc03116.1.g00040.1.am.mk Zpz_sc03116.1.g00060.1.am.mk Zpz_sc03117.1.g00040.1.sm.mk Zpz_sc03118.1.g00050.1.sm.mk Zpz_sc03118.1.g00100.1.sm.mkhc Zpz_sc03124.1.g00030.1.sm.mk Zpz_sc03125.1.g00050.1.sm.mkhc Zpz_sc03126.1.g00040.1.sm.mk Zpz_sc03126.1.g00050.1.am.mk Zpz_sc03127.1.g00040.1.am.mk Zpz_sc03130.1.g00050.1.am.mk Zpz_sc03130.1.g00060.1.am.mk Zpz_sc03133.1.g00010.1.sm.mk Zpz_sc03134.1.g00030.1.am.mk Zpz_sc03135.1.g00020.1.am.mk Zpz_sc03135.1.g00090.1.sm.mkhc Zpz_sc03136.1.g00070.1.am.mk Zpz_sc03136.1.g00080.1.am.mk Zpz_sc03136.1.g00090.1.am.mk Zpz_sc03136.1.g00110.1.sm.mkhc Zpz_sc03136.1.g00120.1.sm.mk Zpz_sc03137.1.g00060.1.sm.mk
Zpz_sc03139.1.g00020.1.am.mk Zpz_sc03142.1.g00030.1.am.mk Zpz_sc03143.1.g00070.1.sm.mkhc Zpz_sc03144.1.g00090.1.am.mk Zpz_sc03145.1.g00020.1.sm.mkhc Zpz_sc03146.1.g00010.1.am.mk Zpz_sc03147.1.g00020.1.am.mk Zpz_sc03147.1.g00030.1.sm.mkhc Zpz_sc03148.1.g00030.1.sm.mkhc Zpz_sc03153.1.g00050.1.am.mk Zpz_sc03155.1.g00010.1.sm.mkhc Zpz_sc03155.1.g00020.1.sm.mk Zpz_sc03157.1.g00010.1.am.mk Zpz_sc03157.1.g00020.1.am.mk Zpz_sc03158.1.g00020.1.sm.mk Zpz_sc03162.1.g00060.1.am.mk Zpz_sc03162.1.g00090.1.am.mk Zpz_sc03163.1.g00070.1.am.mk Zpz_sc03164.1.g00020.1.am.mkhc Zpz_sc03167.1.g00010.1.am.mk Zpz_sc03170.1.g00010.1.sm.mkhc Zpz_sc03171.1.g00050.1.am.mk Zpz_sc03172.1.g00030.1.sm.mk Zpz_sc03173.1.g00030.1.am.mk Zpz_sc03173.1.g00070.1.am.mk
Zpz_sc03175.1.g00030.1.sm.mkhc Zpz_sc03175.1.g00060.1.am.mk Zpz_sc03178.1.g00050.1.am.mk Zpz_sc03182.1.g00010.1.am.mk Zpz_sc03182.1.g00020.1.am.mkhc Zpz_sc03187.1.g00040.1.sm.mk Zpz_sc03188.1.g00030.1.am.mkhc Zpz_sc03189.1.g00020.1.am.mk Zpz_sc03191.1.g00050.1.sm.mkhc Zpz_sc03192.1.g00030.1.am.mk Zpz_sc03194.1.g00020.1.am.mk Zpz_sc03196.1.g00020.1.am.mkhc Zpz_sc03200.1.g00030.1.sm.mkhc Zpz_sc03201.1.g00030.1.am.mk Zpz_sc03202.1.g00060.1.sm.mkhc Zpz_sc03204.1.g00010.1.am.mk Zpz_sc03206.1.g00050.1.am.mk Zpz_sc03207.1.g00010.1.am.mk Zpz_sc03208.1.g00030.1.am.mk Zpz_sc03208.1.g00050.1.am.mk Zpz_sc03209.1.g00050.1.sm.mkhc Zpz_sc03214.1.g00020.1.am.mk Zpz_sc03214.1.g00070.1.sm.mkhc Zpz_sc03215.1.g00040.1.sm.mk Zpz_sc03221.1.g00010.1.sm.mk
